Gut microbiome atlas model msp_0778: Phenylalanine metabolism
Organism: unclassified Faecalibacterium (metagenomic species pangenome msp_0778)
4 reactions.
The model file names no subsystems; reactions are grouped by the subsystem or pathway that their identifiers have in BiGG, VMH, KEGG or MetaCyc, so a group may be only a fragment of its pathway.

1. acetaldehyde:NAD+ oxidoreductase (CoA-acetylating), EC 1.2.1.10
   NAD + CoA + Acetaldehyde => NADH + Acetyl-CoA + H+  (cytosol)

2. L-Phenylalanine:2-oxoglutarate aminotransferase, EC 2.6.1.1, 2.6.1.1, 2.6.1.9, 2.6.1.5, 2.6.1.57, 2.6.1.58, 2.6.1.9
   2-Oxoglutarate + L-Phenylalanine <=> L-Glutamate + Phenylpyruvate  (cytosol)

3. D-Phenylalanine:2-oxoglutarate aminotransferase, EC 2.6.1.21
   2-Oxoglutarate + D-Phenylalanine <=> Phenylpyruvate + D-Glutamate  (cytosol)

4. Phenylpropanoate:NAD+ delta2-oxidoreductase, EC 1.3.1.31
   NADH + H+ + (E)-Cinnamate => NAD + Phenylpropanoate  (cytosol)